Ergothioneine biosynthesis in Streptomyces wuyuanensis

Class: Amino-acid biosynthesis. Proteins placed by automatic annotation (unreviewed entries).

Member: glutamate--cysteine ligase (EC 6.3.2.2). Genes: egtA (SAMN05444921_12912, A0A1H0C4G4)
  L-cysteine + L-glutamate + ATP = gamma-L-glutamyl-L-cysteine + ADP + phosphate + H(+) [RHEA:13285]
Member: L-histidine N(alpha)-methyltransferase (EC 2.1.1.44). Genes: egtD (SAMN05444921_12915, A0A1H0C4P0)
  L-histidine + 3 S-adenosyl-L-methionine = hercynine + 3 S-adenosyl-L-homocysteine + 3 H(+) [RHEA:38471]
Member: gamma-glutamyl hercynylcysteine S-oxide synthase (EC 1.14.99.50). Genes: egtB (SAMN05444921_12913, A0A1H0C4B1)
  gamma-L-glutamyl-L-cysteine + hercynine + O2 = gamma-L-glutamyl-hercynylcysteine S-oxide + H2O [RHEA:42672]
Member: gamma-glutamyl hercynylcysteine S-oxide hydrolase (EC 3.5.1.118). Genes: egtC (SAMN05444921_12914, A0A1H0C4F3)
  gamma-L-glutamyl-hercynylcysteine S-oxide + H2O = S-(hercyn-2-yl)-L-cysteine S-oxide + L-glutamate [RHEA:42684]
